Pentose and glucuronate interconversion in Rufibacter latericius

Class: Carbohydrate metabolism. Proteins placed by automatic annotation (unreviewed entries).

Member: glucuronate isomerase (EC 5.3.1.12). Genes: uxaC (EFB08_06895, A0A3M9MUH0)
  D-glucuronate = D-fructuronate [RHEA:13049]
  aldehydo-D-galacturonate = keto-D-tagaturonate [RHEA:27702]
Member: mannonate dehydratase (EC 4.2.1.8). Genes: uxuA (EFB08_06900, A0A3M9MUF8)
  D-mannonate = 2-dehydro-3-deoxy-D-gluconate + H2O [RHEA:20097]
Member: glucuronate isomerase (EC 5.3.1.12). Genes: uxaC (EFB08_22715, A0A3M9M9S3)
  aldehydo-D-galacturonate = keto-D-tagaturonate [RHEA:27702]
  D-glucuronate = D-fructuronate [RHEA:13049]
